Organism: Shewanella baltica OS155. Proteins placed by automatic annotation (unreviewed entries).

Sub-pathway: sulfite from sulfate
Step 1 of 3: sulfate adenylyltransferase (EC 2.7.7.4). Genes: cysN (Sbal_3407, A3D821)
  sulfate + ATP + H(+) = adenosine 5'-phosphosulfate + diphosphate [RHEA:18133]
Step 3 of 3: phosphoadenylyl-sulfate reductase (thioredoxin) (EC 1.8.4.8). Genes: cysH (Sbal_3414, A3D828)
  [thioredoxin]-disulfide + sulfite + adenosine 3',5'-bisphosphate + 2 H(+) = [thioredoxin]-dithiol + 3'-phosphoadenylyl sulfate [RHEA:11724]

Sub-pathway: hydrogen sulfide from sulfite (NADPH route)
Step 1 of 1: assimilatory sulfite reductase (NADPH) (EC 1.8.1.2). Genes: Sbal_3416 (A3D830)
  hydrogen sulfide + 3 NADP(+) + 3 H2O = sulfite + 3 NADPH + 4 H(+) [RHEA:13801]

Pathway: hydrogen sulfide biosynthesis (sulfur metabolism) in Shewanella baltica OS155.
